# Cytoskeleton organisation > microfilament network > actin organisation > regulator protein (SCAB)

Organism: Lactuca sativa
Source: MapMan bin assignment (PLAZA 5.0)

Genes assigned to this bin (3):
- Lsat_1_v5_gn_2_32180
- Lsat_1_v5_gn_5_70841
- Lsat_1_v5_gn_7_62181

Identifier: 20.2.3.1
Parent bin: Cytoskeleton organisation > microfilament network > actin organisation
